Pathway: Inositol phosphate metabolism - Desulfolutivibrio sulfodismutans
KEGG pathway dsd00562
Organism: Desulfolutivibrio sulfodismutans (Prokaryotes > Bacteria > Thermodesulfobacteriota > Desulfolutivibrio)
Projected from a reference pathway through KEGG orthologs, so not all of it need apply to this organism.
Class: Metabolism > Carbohydrate metabolism

Reactions:
- 1D-myo-Inositol 3-phosphate => myo-Inositol. 1D-myo-Inositol 3-phosphate + H2O <=> myo-Inositol + Orthophosphate (R01187, EC 3.1.3.25). Catalysed by myo-inositol-1(or 4)-monophosphatase: GD606_03740.
- Inositol 1-phosphate => myo-Inositol. Inositol 1-phosphate + H2O <=> myo-Inositol + Orthophosphate (R01185, EC 3.1.3.25). Catalysed by myo-inositol-1(or 4)-monophosphatase: GD606_03740.
- Glycerone phosphate => D-Glyceraldehyde 3-phosphate. D-Glyceraldehyde 3-phosphate <=> Glycerone phosphate (R01015, EC 5.3.1.1). Catalysed by triosephosphate isomerase (TIM): GD606_04750.
- myo-Inositol 4-phosphate => myo-Inositol. myo-Inositol 4-phosphate + H2O <=> myo-Inositol + Orthophosphate (R01186, EC 3.1.3.25). Catalysed by myo-inositol-1(or 4)-monophosphatase: GD606_03740.
